Lipid metabolism > glycerolipid biosynthesis > cardiolipin > cardiolipin deacylase
Tarenaya hassleriana, MapMan bin assignment (PLAZA 5.0)

Identifier: 5.2.8.2
Parent bin: Lipid metabolism > glycerolipid biosynthesis > cardiolipin

Genes assigned to this bin (2):
- THA.LOC104806900
- THA.LOC104804855
